Pathway: Toll and Imd signaling pathway - Aedes albopictus (Asian tiger mosquito)
KEGG pathway aalb04624
Organism: Aedes albopictus (Asian tiger mosquito) (Eukaryotes > Animals > Insects > Diptera)
Derived from the reference map by orthology, which does not show that the pathway is active here.
Class: Organismal Systems > Immune system

Insects, such as Drosophila, have evolved complex mechanisms to combat microbial infection. TOLL and IMD pathways are responsible for the immune response that functions through the production of antimicrobial peptides (AMPs). The TOLL pathway mainly detects fungi, Gram-positive bacteria and virulence factors (proteases et al.). Activation of the TOLL pathway results in degradation of Cactus and localization of Dorsal and Dif to the nucleus. On the other hand, the IMD pathway responses to Gram-negative bacteria and leads to the activation of Relish. Dorsal, Dif and Relish induce the transcriptional up-regulation of AMPs in the nucleus.

Interactions and regulation (reference wiring, genes placed by orthology):
109425899 [GNBP3] activates modSP/109404401 [MODSP]/115266069 [MODSP].
modSP/109404401 [MODSP]/115266069 [MODSP] activates 109416080 [GRASS].
PGRP-SA group (PGRP-SA, 109421889 [PGRP], 109421890 [PGRP], 109425513 [PGRP], 109425525 [PGRP], 109432952 [PGRP]) activates modSP/109404401 [MODSP]/115266069 [MODSP].
PGRP-SA group binds GNBP1/109407966 [GNBP1].
GNBP1/109407966 [GNBP1] activates modSP/109404401 [MODSP]/115266069 [MODSP].
spz5 group (spz5, 109403292 [SPZ], 109412941 [SPZ], 109422490 [SPZ], 109424643 [SPZ], 109433419 [SPZ], 115253687 [SPZ], 115261123 [SPZ]) activates Toll-7 group (Toll-7, Tollo, Toll-6, 109402284 [TL], 109402341 [TL], 109402620 [TL], 109402626 [TL], 109402627 [TL], 109406617 [TL], 109415428 [TL], 109420424 [TL], 109426051 [TL], 115257388 [TL], 115257389 [TL], 115260806 [TL], 115267820 [TL], 115268014 [TL], 115269640 [TL]).
Toll-7 group activates Myd88/115266575 [MYD88].
109412409 [IRAK4] binds Myd88/115266575 [MYD88] and 109415475 [IRAK1]/115264543 [IRAK1]/115264679 [IRAK1].
109415475 [IRAK1]/115264543 [IRAK1]/115264679 [IRAK1] activates cact/115254172 [NFKBIA] by phosphorylation.
cact/115254172 [NFKBIA] binds dl/109420732 [REL].
dl/109420732 [REL] activates 109399074 [DEF]/109399127 [DEF]/109409889 [DEF] and 115256529 [CEC].
Duox/115258596 [DUOX] activates Hydrogen peroxide.
PGRP-LA group (PGRP-LA, 115263200 [PGRP-LA], 109398046 [PGRP-LD], 109426115 [PGRP-LD], 115253668 [PGRP-LD]) activates 109430816 [PGRP-LC] group (109430816 [PGRP-LC], 115253510 [PGRP-LC], 115260115 [PGRP-LC], 115263198 [PGRP-LC]).
109430816 [PGRP-LC] group activates imd group (imd, 115270217 [IMD], 115270222 [IMD], 115270241 [IMD]).
imd group activates Tak1/109421877 [MAP3K7]/109425252 [MAP3K7].
Tak1/109421877 [MAP3K7]/109425252 [MAP3K7] activates 109399720 [MAP2K7]/109402022 [MAP2K7]/115254113 [MAP2K7] and key by phosphorylation.
Tak1/109421877 [MAP3K7]/109425252 [MAP3K7] binds Tab2/109432676 [MAP3K7IP2].
109399720 [MAP2K7]/109402022 [MAP2K7]/115254113 [MAP2K7] activates 109429565 [JNK]/109429982 [JNK]/109429983 [JNK] by phosphorylation.
key binds IKKbeta/115271052 [IKBKB].
IKKbeta/115271052 [IKBKB] activates Rel/115270140 [NFKB1] by phosphorylation.
Mekk1 activates lic by phosphorylation.
lic activates 109420146 [P38]/109431243 [P38]/115253754 [P38] by phosphorylation.
PGRP-LE binds 109430816 [PGRP-LC] group.
eff/109423064 [UBE2D]/115260541 [UBE2D] binds Uev1A/115253997 [UBE2V]/115270405 [UBE2V] and Diap2.
Uev1A/115253997 [UBE2V]/115270405 [UBE2V] binds 109430831 [UBE2N]/115254104 [UBE2N]/115263221 [UBE2N].
Diap2 binds 109430831 [UBE2N]/115254104 [UBE2N]/115263221 [UBE2N].
Diap2 binds imd group and 115262725 [CASP8] (ubiquitination).
115262725 [CASP8] activates imd group.
115262725 [CASP8] binds 109422464 [FADD]/109428687 [FADD].
109422464 [FADD]/109428687 [FADD] binds imd group.
pirk/109426919 [PIRK] inhibits PGRP-LE, 109430816 [PGRP-LC] group and imd group.
PGRP-LE activates imd group.
casp/115254243 [FAF1] inhibits Rel/115270140 [NFKB1].
Rel/115270140 [NFKB1] activates 109422736 [PGRP-LB]/109431862 [PGRP-LB], pirk/109426919 [PIRK] and 115256529 [CEC].

Genes:
109425899: beta-1,3-glucan-binding protein 2-like [K20692]
GNBP1 (109403683): beta-1,3-glucan-binding protein [K20697]
109407966: LOW QUALITY PROTEIN: beta-1,3-glucan-binding protein-like [K20697]
109421889: peptidoglycan-recognition protein SC2-like [K01446]
109421890: peptidoglycan-recognition protein SC2-like [K01446]
109425513: peptidoglycan-recognition protein SC2-like [K01446]
109425525: peptidoglycan-recognition protein SC2-like [K01446]
109432952: peptidoglycan-recognition protein 2-like [K01446]
PGRP-SA (115269531): peptidoglycan-recognition protein 2-like [K01446]
109404401: modular serine protease-like [K20674; EC 3.4.21.-]
modSP (109431902): modular serine protease-like [K20674; EC 3.4.21.-]
115266069: modular serine protease-like [K20674; EC 3.4.21.-]
109416080: serine protease grass-like [K20673; EC 3.4.21.-]
109397206: serine protease persephone [K20671; EC 3.4.21.-]
109404704: serine protease persephone [K20671; EC 3.4.21.-]
109404727: serine protease persephone-like [K20671; EC 3.4.21.-]
115269107: serine protease persephone-like [K20671; EC 3.4.21.-]
109403292: protein spaetzle [K20694]
109412941: uncharacterized protein LOC109412941 isoform X1 [K20694]
109422490: protein spaetzle 5-like [K20694]
109424643: uncharacterized protein LOC109424643 isoform X1 [K20694]
spz5 (109428644): protein spaetzle 5-like isoform X1 [K20694]
109433419: protein spaetzle-like [K20694]
115253687: uncharacterized protein LOC115253687 isoform X1 [K20694]
115261123: protein spaetzle-like [K20694]
109402284: toll-like receptor Tollo [K18809]
109402341: toll-like receptor Tollo [K18809]
109402620: protein toll-like [K18809]
109402626: protein toll-like [K18809]
109402627: protein toll-like [K18809]
Toll-7 (109403397): toll-like receptor 7 [K18809]
109406617: LOW QUALITY PROTEIN: protein toll-like [K18809]
109415428: protein toll-like [K18809]
109420424: toll-like receptor Tollo [K18809]
109426051: toll-like receptor 6 [K18809]
Tollo (109426059): toll-like receptor Tollo [K18809]
115257388: toll-like receptor 7 [K18809]
115257389: toll-like receptor Tollo [K18809]
115260806: toll-like receptor 7 [K18809]
115267820: protein toll-like [K18809]
115268014: toll-like receptor Tollo [K18809]
Toll-6 (115268044): toll-like receptor 6 [K18809]
115269640: protein toll-like [K18809]
Myd88 (109408899): myeloid differentiation primary response protein MyD88-like [K04729]
115266575: LOW QUALITY PROTEIN: myeloid differentiation primary response protein MyD88-like [K04729]
109412409: interleukin-1 receptor-associated kinase 4-like [K04733; EC 2.7.11.1]
109415475: serine/threonine-protein kinase pelle-like [K04730; EC 2.7.11.1]
115264543: serine/threonine-protein kinase pelle-like [K04730; EC 2.7.11.1]
115264679: serine/threonine-protein kinase pelle-like [K04730; EC 2.7.11.1]
cact (109429544): NF-kappa-B inhibitor cactus isoform X1 [K04734]
115254172: NF-kappa-B inhibitor cactus-like [K04734]
dl (109411712): embryonic polarity protein dorsal isoform X2 [K09254]
109420732: embryonic polarity protein dorsal-like [K09254]
109399074: defensin-A [K20668]
109399127: defensin-C-like [K20668]
109409889: defensin-C [K20668]
115256529: cecropin-B type 2 [K20696]
109422736: peptidoglycan-recognition protein LB-like isoform X2 [K24076; EC 3.5.1.28]
109431862: peptidoglycan-recognition protein LB isoform X1 [K24076; EC 3.5.1.28]
PGRP-LA (109430819): peptidoglycan-recognition protein LA isoform X1 [K24092]
115263200: peptidoglycan-recognition protein LA-like isoform X1 [K24092]
109398046: peptidoglycan-recognition protein 3 isoform X1 [K24093]
109426115: peptidoglycan-recognition protein 3 isoform X1 [K24093]
115253668: peptidoglycan-recognition protein 3-like isoform X1 [K24093]
PGRP-LE (109415577): peptidoglycan-recognition protein LE isoform X1 [K24074]
109430816: peptidoglycan-recognition protein LC-like isoform X1 [K24075]
115253510: peptidoglycan-recognition protein LC-like isoform X1 [K24075]
115260115: peptidoglycan-recognition protein LC-like isoform X1 [K24075]
115263198: peptidoglycan-recognition protein LC-like isoform X1 [K24075]
109426919: uncharacterized protein LOC109426919 [K20701]
pirk (115262585): uncharacterized protein LOC115262585 [K20701]
109423064: ubiquitin-conjugating enzyme E2-17 kDa [K06689; EC 2.3.2.23]
[EC:2.3.2.23]
eff (109432360): ubiquitin-conjugating enzyme E2-17 kDa [K06689; EC 2.3.2.23]
115260541: ubiquitin-conjugating enzyme E2-17 kDa-like [K06689; EC 2.3.2.23]
Diap2 (109402332): baculoviral IAP repeat-containing protein 7-B [K16060]
Uev1A (109412524): ubiquitin-conjugating enzyme E2 variant 1 [K10704]
115253997: ubiquitin-conjugating enzyme E2 variant 2-like [K10704]
115270405: ubiquitin-conjugating enzyme E2 variant 2-like [K10704]
109430831: ubiquitin-conjugating enzyme E2 N [K10580; EC 2.3.2.23]
115254104: ubiquitin-conjugating enzyme E2 N [K10580; EC 2.3.2.23]
115263221: ubiquitin-conjugating enzyme E2 N [K10580; EC 2.3.2.23]
imd (109430681): protein immune deficiency [K20699]
115270217: protein immune deficiency-like [K20699]
115270222: LOW QUALITY PROTEIN: protein immune deficiency-like [K20699]
115270241: protein immune deficiency-like [K20699]
109422464: LOW QUALITY PROTEIN: fas-associated death domain protein-like [K02373]
109428687: fas-associated death domain protein [K02373]
115262725: LOW QUALITY PROTEIN: caspase-8-like [K04398; EC 3.4.22.61]
109421877: LOW QUALITY PROTEIN: mitogen-activated protein kinase kinase kinase 7-like [K04427; EC 2.7.11.25]
109425252: LOW QUALITY PROTEIN: mitogen-activated protein kinase kinase kinase 7 [K04427; EC 2.7.11.25]
Tak1 (115254050): mitogen-activated protein kinase kinase kinase 7-like [K04427; EC 2.7.11.25]
Tab2 (109408777): histone-lysine N-methyltransferase SETD1B-like isoform X1 [K04404]
109432676: LOW QUALITY PROTEIN: beclin-1-like protein [K04404]
Mekk1 (109430716): mitogen-activated protein kinase kinase kinase 4 isoform X1 [K04428; EC 2.7.11.25]
lic (109431380): dual specificity mitogen-activated protein kinase kinase 6 [K04432; EC 2.7.12.2]
109420146: mitogen-activated protein kinase p38b-like isoform X1 [K04441; EC 2.7.11.24]
109431243: mitogen-activated protein kinase p38b-like isoform X1 [K04441; EC 2.7.11.24]
115253754: LOW QUALITY PROTEIN: mitogen-activated protein kinase p38b-like [K04441; EC 2.7.11.24]
Duox (109622897): dual oxidase [K13411; EC 1.6.3.1, 1.11.1.-]
115258596: LOW QUALITY PROTEIN: dual oxidase-like [K13411; EC 1.6.3.1, 1.11.1.-]
109399720: LOW QUALITY PROTEIN: dual specificity mitogen-activated protein kinase kinase hemipterous-like [K04431; EC 2.7.12.2]
109402022: dual specificity mitogen-activated protein kinase kinase hemipterous isoform X1 [K04431; EC 2.7.12.2]
115254113: dual specificity mitogen-activated protein kinase kinase hemipterous-like isoform X1 [K04431; EC 2.7.12.2]
109429565: stress-activated protein kinase JNK isoform X1 [K04440; EC 2.7.11.24]
109429982: stress-activated protein kinase JNK isoform X1 [K04440; EC 2.7.11.24]
109429983: stress-activated protein kinase JNK-like [K04440; EC 2.7.11.24]
Jra (109408179): LOW QUALITY PROTEIN: transcription factor AP-1 [K04448]
kay (109410132): transcription factor kayak-like isoform X1 [K09031]
109415362: transcription factor kayak-like isoform X1 [K09031]
key (109402586): NF-kappa-B essential modulator-like [K20700]
IKKbeta (109419873): inhibitor of nuclear factor kappa-B kinase subunit alpha-like [K07209; EC 2.7.11.10]
115271052: LOW QUALITY PROTEIN: inhibitor of nuclear factor kappa-B kinase subunit alpha-like [K07209; EC 2.7.11.10]
109414989: uncharacterized protein LOC109414989 [K09255]
109417689: ankyrin-3 isoform X1 [K09255]
109423438: ankyrin-3-like [K09255]
Rel (109407961): nuclear factor NF-kappa-B p110 subunit-like isoform X2 [K02580]
115270140: nuclear factor NF-kappa-B p110 subunit-like isoform X1 [K02580]
casp (109402733): FAS-associated factor 1 isoform X1 [K20703]
115254243: LOW QUALITY PROTEIN: FAS-associated factor 1-like [K20703]

Compounds on the reference map, across all species:
Hydrogen peroxide

Related pathways:
MAPK signaling pathway - fly; Ubiquitin mediated proteolysis; Apoptosis - fly
